OLA1: predicted functional interactions
Reactome functional interaction network. Organism: Homo sapiens.

OLA1 has a predicted functional interaction (classifier score) with HSPA1A (0.89), VCP (0.90).